Organism: Sphaerulina musiva SO2202. Proteins placed by automatic annotation (unreviewed entries).

Sub-pathway: (S)-3-hydroxy-3-methylglutaryl-CoA from 3-isovaleryl-CoA
Step 2 of 3: methylcrotonoyl-CoA carboxylase (EC 6.4.1.4). Genes: SEPMUDRAFT_148728 (M3D5L6)
  3-methylbut-2-enoyl-CoA + hydrogencarbonate + ATP = 3-methyl-(2E)-glutaconyl-CoA + ADP + phosphate + H(+) [RHEA:13589]

Pathway: L-leucine degradation (amino-acid degradation) in Sphaerulina musiva SO2202.
